Protein homeostasis > protein quality control > ER Quality Control (ERQC) machinery > BiP chaperone system > co-chaperone (P58/ERdj6)
Vaccinium macrocarpon, MapMan bin assignment (PLAZA 5.0)

Identifier: 19.1.1.2.3
Parent bin: Protein homeostasis > protein quality control > ER Quality Control (ERQC) machinery > BiP chaperone system

Genes assigned to this bin (1):
- vmacro20042
